Malonyl-CoA biosynthesis in Ursus americanus

Class: Lipid metabolism. Proteins placed by automatic annotation (unreviewed entries).

Sub-pathway: malonyl-CoA from acetyl-CoA
Step 1 of 1: acetyl-CoA carboxylase (EC 6.4.1.2). Genes: ACACB (A0A452R478)
  hydrogencarbonate + acetyl-CoA + ATP = malonyl-CoA + ADP + phosphate + H(+) [RHEA:11308]
